L-homocysteine biosynthesis

Organism: Pseudomonas fluorescens SBW25
Source: PFLU216595Cyc 22.5 (computationally predicted pathway/genome database)

Identifier: PWY-5344
Pathway class: Other Amino Acid Biosynthesis
Part of: superpathway of L-methionine biosynthesis (by sulfhydrylation); L-methionine biosynthesis III
Linked pathways: hydrogen sulfide -> sulfate reduction I (assimilatory); L-homoserine -> L-homoserine biosynthesis
Evidence: computational

Steps:
1. L-homoserine + acetyl-CoA => O-acetyl-L-homoserine + coenzyme A (EC 2.3.1.31; HOMOSERINE-O-ACETYLTRANSFERASE-RXN)
   enzyme: homoserine O-acetyltransferase, encoded by PFLU_RS28385
2. O-acetyl-L-homoserine + hydrogen sulfide => H+ + L-homocysteine + acetate (EC 2.5.1.49; ACETYLHOMOSER-CYS-RXN)
   enzyme: O-acetylhomoserine aminocarboxypropyltransferase, encoded by PFLU_RS02250

Genes (2): PFLU_RS28385, PFLU_RS02250
